Phosphatidylglycerol biosynthesis in Celeribacter halophilus

Class: Phospholipid metabolism. Proteins placed by automatic annotation (unreviewed entries).

Sub-pathway: phosphatidylglycerol from CDP-diacylglycerol
Step 2 of 2: phosphatidylglycerophosphatase (EC 3.1.3.27). Genes: SAMN04488138_10312 (A0A1I3PQE1)
  a 1,2-diacyl-sn-glycero-3-phospho-(1'-sn-glycero-3'-phosphate) + H2O = a 1,2-diacyl-sn-glycero-3-phospho-(1'-sn-glycerol) + phosphate [RHEA:33751]
